Methylglyoxal degradation in Mesocricetibacter intestinalis

Class: Secondary metabolite metabolism. Proteins placed by automatic annotation (unreviewed entries).

Sub-pathway: (R)-lactate from methylglyoxal
Step 1 of 2: lactoylglutathione lyase (EC 4.4.1.5). Genes: EDC45_0470 (A0A4R6VBY7)
  (R)-S-lactoylglutathione = methylglyoxal + glutathione [RHEA:19069]
Step 2 of 2: hydroxyacylglutathione hydrolase (EC 3.1.2.6). Genes: gloB (EDC45_1539, A0A4R6VBF8)
  an S-(2-hydroxyacyl)glutathione + H2O = a 2-hydroxy carboxylate + glutathione + H(+) [RHEA:21864]
